Organism: Miscanthus sinensis
Source: MapMan bin assignment (PLAZA 5.0)

Genes assigned to this bin (2):
- Misin09G138900
- Misin10G117400

MapMan bin: Cellular respiration > tricarboxylic acid cycle > succinate dehydrogenase complex > assembly > flavinylation factor (SDHAF2)
Identifier: 2.3.6.2.1
Parent bin: Cellular respiration > tricarboxylic acid cycle > succinate dehydrogenase complex > assembly
